Pathway: Bacterial secretion system - Streptococcus gordonii
KEGG pathway sgo03070
Organism: Streptococcus gordonii (Prokaryotes > Bacteria > Bacilli > Streptococcus)
Projected from a reference pathway through KEGG orthologs, so not all of it need apply to this organism.
Class: Environmental Information Processing > Membrane transport

[Genes]
- SGO_2008: preprotein translocase secE component -related protein [K03073]
- secG (SGO_0718): preprotein translocase, SecG subunit [K03075]
- secY2 (SGO_0970): preprotein translocase, SecY subunit [K03076]
- SGO_1965: Preprotein translocase secY subunit [K03076]
- SGO_1855: preprotein translocase, YajC subunit [K03210]
- SGO_0179: Membrane protein oxaA 1 precursor [K03217]
- SGO_0521: Membrane protein oxaA 2 precursor [K03217]
- secA (SGO_0415): preprotein translocase, SecA subunit [K03070; EC 7.4.2.8]
- ftsY (SGO_0787): cell division protein FtsY [K03110]
- ffh (SGO_1123): signal recognition particle protein [K03106; EC 3.6.5.4]
- tatA (SGO_1161): twin-arginine translocation protein, Tat A/E family [K03116]
- tatC (SGO_1162): Sec-independent protein translocase TatC [K03118]
